Eif2b1
Organism: Mus musculus (translated from human by orthology)
Evidence: text mining, prediction, high-throughput screens or automatic expansion of pathway diagrams; not curated as such by hand
Identifier: Q99LC8
Protein name: Translation initiation factor eIF2B subunit alpha

Text-mined or predicted regulation:
- Transcription factors without a cited paper, each regulates transcription of Eif2b1: Atf3, Elf1, Gabpa, Nr3c1 [ENCODE-proximal]; Brf2 [ReMap, DoRothEA confidence D]; E2f1, Esr1, Foxp1, Stat1 [PAZAR, DoRothEA confidence D]; Ets1 [HOCOMOCO, PAZAR, DoRothEA confidence C]